KBase model GCF_000585495.1: Nicotinate and nicotinamide metabolism
Organism: Thermococcus nautili
9 reactions and 7 genes.
The model file names no subsystems; reactions are grouped by the subsystem or pathway that their identifiers have in BiGG, VMH, KEGG or MetaCyc, so a group may be only a fragment of its pathway.

- H2O + Nicotinamide → NH3 + Niacin in the cytosol. Nicotinamide amidohydrolase (EC 3.5.1.19, 3.5.1.4), encoded by BD01_RS10180. KEGG R01268.
- PPi + Nicotinate ribonucleotide ⇌ PRPP + Niacin in the cytosol. Nicotinate D-ribonucleotide:diphosphate phosphoribosyltransferase (EC 2.4.2.11), encoded by BD01_RS09570. KEGG R01724.
- H+ + PRPP + Quinolinate → CO2 + PPi + Nicotinate ribonucleotide in the cytosol. Nicotinate-nucleotide:pyrophosphate phosphoribosyltransferase (carboxylating) (EC 2.4.2.19), encoded by nadC. KEGG R03348.
- ATP + Nicotinate ribonucleotide → PPi + Deamido-NAD in the cytosol. ATP:nicotinamide-nucleotide adenylyltransferase (EC 2.7.7.1, 2.7.7.18), no gene assigned. KEGG R03005.
- ATP + NH3 + Deamido-NAD → NAD + PPi + AMP + 2 H+ in the cytosol. deamido-NAD+:ammonia ligase (AMP-forming) (EC 6.3.1.5, 6.3.5.1), encoded by BD01_RS06835. KEGG R00189.
- ATP + Nicotinamide ribonucleotide ⇌ NAD + PPi in the cytosol. ATP:nicotinamide-nucleotide adenylyltransferase (EC 2.7.7.1, 2.7.7.18), encoded by BD01_RS05390. KEGG R00137.
- ATP + NAD ⇌ NADP + ADP + H+ in the cytosol. ATP:NAD+ 2'-phosphotransferase (EC 2.7.1.23), encoded by BD01_RS08860. KEGG R00104.
- O2 + L-Aspartate → H2O2 + H+ + Iminoaspartate in the cytosol. L-aspartate:oxygen oxidoreductase (EC 1.4.3.16), no gene assigned. KEGG R00481.
- Glycerone-phosphate + Iminoaspartate → 2 H2O + Phosphate + Quinolinate in the cytosol. glycerone phosphate:iminosuccinate alkyltransferase (cyclizing) (EC 2.5.1.72), encoded by nadA. KEGG R04292.